One subsystem of Gemmobacter-aquarius (paromita98/RECONSTRUCTION-OF-GENOME-SCALE-METABOLIC-MODEL), a genome-scale metabolic model of Paragemmobacter aquarius: 3 reactions and 2 genes.

1. acetyl-CoA:phosphate acetyltransferase, EC 2.3.1.8
   Phosphate + Acetyl-CoA <-> CoA + Acetylphosphate  (cytosol)

2. sulfopyruvate carboxy-lyase, EC 4.1.1.79
   H+ + 3-Sulfopyruvate -> CO2 + Sulfoacetaldehyde  (cytosol)
   Genes: NZ_CP028918_1_76375_75356

3. acetyl-phosphate:sulfite S-acetyltransferase (acyl-phosphate hydrolysing, 2-oxoethyl-forming), EC 2.3.3.15, 4.4.1.12
   Phosphate + Sulfoacetaldehyde -> Acetylphosphate + Sulfite  (cytosol)
   Genes: NZ_CP028918_1_2438178_2436454

Subsystem: sulfolactate degradation II